Lipopolysaccharide biosynthesis in Parabacteroides distasonis ERR2221168
Subsystem of AGORA2 Parabacteroides distasonis ERR2221168, a genome-scale metabolic model of Parabacteroides distasonis ERR2221168, version 2.01. It holds 30 reactions and 11 genes.
Reactions are grouped by the subsystem they have in other AGORA2 strains.

- D-Arabinose 5-phosphate + H2O + Phosphoenolpyruvate <-> 3-Deoxy-D-manno-octulosonate 8-phosphate + phosphate in the cytoplasm. 3-deoxy-D-manno-octulosonic-acid 8-phosphate synthease, reversible (EC 2.5.1.55), encoded by ERR2221168.contigs.RAST.CDS.2248.
- H2O + 3-Deoxy-D-manno-octulosonate 8-phosphate -> 3-Deoxy-D-manno-2-octulosonate + phosphate in the cytoplasm. 3-deoxy-manno-octulosonate-8-phosphatase (EC 3.1.3.45), encoded by ERR2221168.contigs.RAST.CDS.765.
- CTP + 3-Deoxy-D-manno-2-octulosonate -> CMP-3-deoxy-D-manno-octulosonate + Diphosphate in the cytoplasm. 3-deoxy-manno-octulosonate cytidylyltransferase (EC 2.7.7.38), encoded by ERR2221168.contigs.RAST.CDS.1630 or ERR2221168.contigs.RAST.CDS.1372.
- CMP-3-deoxy-D-manno-octulosonate + KDO-lipid IV(A) <-> CMP + H+ + KDO(2)-lipid IV(A) in the cytoplasm. 3-deoxy-D-manno-octulosonic acid transferase (EC 2.4.99.13), encoded by ERR2221168.contigs.RAST.CDS.3140.
- Dodecanoyl-ACP (n-C12:0ACP) + KDO(2)-lipid IV(A) -> acyl carrier protein + KDO(2)-lipid IV(A) with laurate in the cytoplasm. Endotoxin Synthesis (lauroyl transferase) (EC 2.3.1.-), encoded by ERR2221168.contigs.RAST.CDS.2402.
- KDO(2)-lipid IV(A) with laurate + Myristoyl-ACP (n-C14:0ACP) -> acyl carrier protein + KDO(2)-lipid (A) in the cytoplasm. Endotoxin Synthesis (myristoyl transferase) (EC 2.3.1.-), no gene assigned.
- ADP-L-glycero-D-manno-heptose + KDO(2)-lipid (A) -> ADP + H+ + heptosyl-kdo2-lipidA in the cytoplasm. heptosyltransferase I (LPS core synthesis) (EC 2.4.1.-), no gene assigned.
- ADP-L-glycero-D-manno-heptose + heptosyl-kdo2-lipidA -> ADP + H+ + heptosyl-heptosyl-kdo2-lipidA in the cytoplasm. heptosyltransferase II (LPS core synthesis) (EC 2.4.1.-), no gene assigned.
- ATP + heptosyl-heptosyl-kdo2-lipidA -> ADP + H+ + phospho-heptosyl-heptosyl-kdo2-lipidA in the cytoplasm. LPS heptose kinase I (LPS core synthesis) (EC 2.7.1.166), no gene assigned.
- ADP-L-glycero-D-manno-heptose + phospho-heptosyl-heptosyl-kdo2-lipidA -> ADP + H+ + heptosyl-phospho-heptosyl-heptosyl-kdo2-lipidA in the cytoplasm. heptosyltransferase III (LPS core synthesis) (EC 2.4.1.-), no gene assigned.
- ATP + heptosyl-phospho-heptosyl-heptosyl-kdo2-lipidA -> ADP + H+ + phospho-heptosyl-phospho-heptosyl-heptosyl-kdo2-lipidA in the cytoplasm. LPS heptose kinase II (LPS core synthesis) (EC 2.7.1.167), no gene assigned.
- CMP-3-deoxy-D-manno-octulosonate + phospho-heptosyl-phospho-heptosyl-heptosyl-kdo2-lipidA -> CMP + H+ + kdo-phospho-heptosyl-phospho-heptosyl-heptosyl-kdo2-lipidA in the cytoplasm. 3-deoxy-D-manno-octulosonic acid transferase III (LPS core biosynthesis) (EC 2.4.99.12), no gene assigned.
- dTDP-L-rhamnose + kdo-phospho-heptosyl-phospho-heptosyl-heptosyl-kdo2-lipidA -> dTDP + H+ + inner core oligosaccharide lipid A (E coli) in the cytoplasm. rhamnosyltransferase I (LPS core biosynthesis) (EC 2.4.1.-), no gene assigned.
- inner core oligosaccharide lipid A (E coli) + UDPglucose -> glucosyl-inner core oligosaccharide lipid A + H+ + UDP in the cytoplasm. glucosyltransferase I (LPS core synthesis) (EC 2.4.1.-), no gene assigned.
- glucosyl-inner core oligosaccharide lipid A + UDPglucose -> galactosyl-glucosyl-inner core oligosaccharide lipid A + H+ + UDP in the cytoplasm. galactosyltransferase I (LPS core synthesis) (EC 2.4.1.-), no gene assigned.
- galactosyl-glucosyl-inner core oligosaccharide lipid A + UDPglucose -> glucosyl-galactosyl-glucosyl-inner core oligosaccharide lipid A + H+ + UDP in the cytoplasm. glucosyltransferase II (LPS core synthesis) (EC 2.4.1.-), no gene assigned.
- glucosyl-galactosyl-glucosyl-inner core oligosaccharide lipid A + UDPglucose -> glucosyl-glucosyl-galactosyl-glucosyl-inner core oligosaccharide lipid A + H+ + UDP in the cytoplasm. glucosyltransferase III (LPS core synthesis) (EC 2.4.1.-), no gene assigned.
- ADP-L-glycero-D-manno-heptose + glucosyl-glucosyl-galactosyl-glucosyl-inner core oligosaccharide lipid A -> ADP + core oligosaccharide lipid A + H+ in the cytoplasm. heptosyltransferase IV (LPS core synthesis) (EC 2.4.1.56), no gene assigned.
- CMP-3-deoxy-D-manno-octulosonate + 2,3,23-Tetrakis(beta-hydroxymyristoyl)-D-glucosaminyl-1,6-beta-D-glucosamine 1,4-bisphosphate -> CMP + H+ + KDO-lipid IV(A) in the cytoplasm. 3-deoxy-D-manno-octulosonic acid transferase (EC 2.4.99.12), encoded by ERR2221168.contigs.RAST.CDS.3140.
- Sedoheptulose 7-phosphate <-> D-Glycero-D-manno-heptose 7-phosphate in the cytoplasm. sedoheptulose 7-phosphate isomerase (reversible) (EC 5.3.1.-), no gene assigned.
- ATP + D-Glycero-D-manno-heptose 7-phosphate -> ADP + D-Glycero-D-manno-heptose 1,7-bisphosphate + H+ in the cytoplasm. D-glycero-D-manno-heptose 7-phosphate kinase (EC 2.7.1.167, 2.7.7.70), no gene assigned.
- D-Glycero-D-manno-heptose 1,7-bisphosphate + H2O -> D-Glycero-D-manno-heptose 1-phosphate + phosphate in the cytoplasm. D-glycero-D-manno-heptose 1,7-bisphosphate phosphatase (EC 3.1.3.82, 3.1.3.83), no gene assigned.
- ATP + D-Glycero-D-manno-heptose 1-phosphate + H+ -> ADP-D-glycero-D-manno-heptose + Diphosphate in the cytoplasm. D-glycero-D-manno-hepose 1-phosphate adenyltransferase (EC 2.7.1.167, 2.7.7.70), no gene assigned.
- ADP-D-glycero-D-manno-heptose -> ADP-L-glycero-D-manno-heptose in the cytoplasm. ADP-D-glycero-D-manno-heptose epimerase (EC 5.1.3.20), no gene assigned.
- dTDP-4-dehydro-6-deoxy-L-mannose(2-) + H+ + NADPH <-> dTDP-L-rhamnose + NADP+ in the cytoplasm. dTDP-4-dehydrorhamnose reductase, reversible (EC 1.1.1.133), encoded by ERR2221168.contigs.RAST.CDS.2536.
- H2O + UDP-3-O-(3-hydroxytetradecanoyl)-N-acetylglucosamine -> Acetate + UDP-3-O-(3-hydroxytetradecanoyl)-D-glucosamine in the cytoplasm. UDP-3-O-acetylglucosamine deacetylase (EC 3.5.1.108), no gene assigned.
- (R)-3-Hydroxytetradecanoyl-[acyl-carrier protein] + UDP-3-O-(3-hydroxytetradecanoyl)-D-glucosamine -> acyl carrier protein + H+ + UDP-2,3-bis(3-hydroxytetradecanoyl)glucosamine in the cytoplasm. UDP-3-O-(3-hydroxymyristoyl)glucosamine acyltransferase (EC 2.3.1.191), encoded by ERR2221168.contigs.RAST.CDS.3265.
- 2,3-Bis(3-hydroxytetradecanoyl)-beta-D-glucosaminyl 1-phosphate + UDP-2,3-bis(3-hydroxytetradecanoyl)glucosamine -> H+ + Lipid A Disaccharide + UDP in the cytoplasm. Lipid A disaccaride synthase (EC 2.4.1.182), encoded by ERR2221168.contigs.RAST.CDS.1635.
- ATP + Lipid A Disaccharide -> ADP + H+ + 2,3,23-Tetrakis(beta-hydroxymyristoyl)-D-glucosaminyl-1,6-beta-D-glucosamine 1,4-bisphosphate in the cytoplasm. Tetraacyldisaccharide 4kinase (EC 2.7.1.130), encoded by ERR2221168.contigs.RAST.CDS.639.
- H2O + UDP-2,3-bis(3-hydroxytetradecanoyl)glucosamine -> 2 H+ + 2,3-Bis(3-hydroxytetradecanoyl)-beta-D-glucosaminyl 1-phosphate + UMP in the cytoplasm. UDP-sugar hydrolase (EC 3.6.1.45), encoded by ERR2221168.contigs.RAST.CDS.1590.

Genes: ERR2221168.contigs.RAST.CDS.3140, ERR2221168.contigs.RAST.CDS.2402, ERR2221168.contigs.RAST.CDS.1630, ERR2221168.contigs.RAST.CDS.1372, ERR2221168.contigs.RAST.CDS.765, ERR2221168.contigs.RAST.CDS.2248, ERR2221168.contigs.RAST.CDS.1635, ERR2221168.contigs.RAST.CDS.2536, ERR2221168.contigs.RAST.CDS.639, ERR2221168.contigs.RAST.CDS.3265, ERR2221168.contigs.RAST.CDS.1590